MapMan bin: Cell cycle organisation > DNA replication > elongation > DNA-tracking platform > sliding clamp protein (PCNA)
Species: Durio zibethinus
Database: MapMan bin assignment (PLAZA 5.0)
Identifier: 13.2.3.4.1
Parent bin: Cell cycle organisation > DNA replication > elongation > DNA-tracking platform

Genes assigned to this bin (2):
- Duzib150G0009
- Duzib170G0557
